MapMan bin: Redox homeostasis > glutathione-based redox regulation > glutathione S-transferase activities > class lambda glutathione S-transferase
Species: Setaria viridis
Database: MapMan bin assignment (PLAZA 5.0)
Identifier: 10.3.3.5
Parent bin: Redox homeostasis > glutathione-based redox regulation > glutathione S-transferase activities

Genes assigned to this bin (5):
LOC117845592, LOC117835755, LOC117835757, LOC117835905, LOC117839952
